Pathway: Streptomycin biosynthesis - Caldinitratiruptor microaerophilus
KEGG pathway cmic00521
Organism: Caldinitratiruptor microaerophilus (Prokaryotes > Bacteria > Clostridia > Caldinitratiruptor)
Projected from a reference pathway through KEGG orthologs, so not all of it need apply to this organism.
Class: Metabolism > Biosynthesis of other secondary metabolites

Streptomycin is an aminocyclitol-aminoglycoside antibiotic produced by Streptomyces griseus. Streptomycin consists of aminocyclitol (streptidine), 6-deoxyhexose (streptose), and N-methyl-L-glucosamine moieties, which are formed by independent biosynthetic pathways. All of the moieties are derived from D-glucose. The streptidine moiety is synthesized via myo-inositol, which is then oxidized at C-1 and transaminated to give scyllo-inosamine. After phosphorylation, the compound is transamidinated by arginine. The same procedure is repeated at the C-3 position. The streptose moiety is made from D-glucose via a dTDP-glucose pathway. The exact biosynthetic route for the N-methyl-L-glucosamine moiety is unknown, though the biosynthetic gene cluster have been proposed.

dTDP-L-Rha biosynthesis, Glc-1P => dTDP-L-Rha (module M00793, complete in this genome)
(1) D-Glucose 1-phosphate => dTDP-glucose. dTTP + D-Glucose 1-phosphate <=> Diphosphate + dTDP-glucose (R02328, EC 2.7.7.24). Catalysed by glucose-1-phosphate thymidylyltransferase: caldi_07760, caldi_14580, caldi_28150.
(2) dTDP-glucose => dTDP-4-oxo-6-deoxy-D-glucose. dTDP-glucose <=> dTDP-4-oxo-6-deoxy-D-glucose + H2O (R06513, EC 4.2.1.46). Catalysed by dTDP-glucose 4,6-dehydratase: caldi_09040, rmlB (caldi_14560), caldi_28130.
(3) dTDP-4-oxo-6-deoxy-D-glucose <=> dTDP-4-dehydro-beta-L-rhamnose (R06514, EC 5.1.3.13). Catalysed by dTDP-4-dehydrorhamnose 3,5-epimerase: caldi_09030, caldi_14570, caldi_28140.
(4) dTDP-4-dehydro-beta-L-rhamnose => dTDP-L-rhamnose. dTDP-L-rhamnose + NADP+ <=> dTDP-4-dehydro-beta-L-rhamnose + NADPH + H+ (R02777, EC 1.1.1.133). Catalysed by dTDP-4-dehydrorhamnose reductase: caldi_09400.

Further reactions
* D-Glucose 1-phosphate <=> D-Glucose 6-phosphate (R08639, EC 5.4.2.2). Catalysed by phosphomannomutase / phosphoglucomutase: caldi_11840.
* 1D-myo-Inositol 3-phosphate => myo-Inositol. 1D-myo-Inositol 3-phosphate + H2O <=> myo-Inositol + Orthophosphate (R01187, EC 3.1.3.25). Catalysed by myo-inositol-1(or 4)-monophosphatase: suhB (caldi_16800).
* D-Glucose => D-Glucose 6-phosphate. ATP + D-Glucose <=> ADP + D-Glucose 6-phosphate (R00299, EC 2.7.1.2). Catalysed by glucokinase: caldi_02450.

Compounds on the reference map, across all species
D-Glucose; D-Glucose 6-phosphate; D-Glucose 1-phosphate; myo-Inositol; Streptomycin; dTDP-4-dehydro-beta-L-rhamnose; 2,4,6/3,5-Pentahydroxycyclohexanone; dTDP-glucose; Streptidine 6-phosphate; Streptomycin 6-phosphate; 1-Amino-1-deoxy-scyllo-inositol; Dihydrostreptomycin 6-phosphate; 1-Amino-1-deoxy-scyllo-inositol 4-phosphate; 1-Guanidino-1-deoxy-scyllo-inositol 4-phosphate; 1D-1-Guanidino-3-amino-1,3-dideoxy-scyllo-inositol; dTDP-L-rhamnose; dTDP-L-dihydrostreptose; 1D-myo-Inositol 3-phosphate; 1-Guanidino-1-deoxy-scyllo-inositol; 1D-1-Guanidino-1-deoxy-3-dehydro-scyllo-inositol; O-(1->4)-alpha-L-Dihydrostreptosyl-streptidine 6-phosphate; NDP-N-methyl-L-glucosamine; N1-Amidinostreptamine 6-phosphate; dTDP-4-oxo-6-deoxy-D-glucose

Modules complete in this genome
* dTDP-L-Rha biosynthesis, Glc-1P => dTDP-L-Rha (M00793)

Drugs
* Streptomycin (INN)

Related pathways
* Polyketide sugar unit biosynthesis
